Organism: Hoskinsella hominis. Proteins placed by automatic annotation (unreviewed entries).

Sub-pathway: isopentenyl diphosphate from 1-deoxy-D-xylulose 5-phosphate
Step 1 of 6: 1-deoxy-D-xylulose-5-phosphate reductoisomerase (EC 1.1.1.267). Genes: dxr (H9Q80_15965, A0A7G9GLP3)
  2-C-methyl-D-erythritol 4-phosphate + NADP(+) = 1-deoxy-D-xylulose 5-phosphate + NADPH + H(+) [RHEA:13717]
Step 2 of 6: 2-C-methyl-D-erythritol 4-phosphate cytidylyltransferase (EC 2.7.7.60). Genes: ispD (H9Q80_01580, A0A7G9GPD9)
  2-C-methyl-D-erythritol 4-phosphate + CTP + H(+) = 4-CDP-2-C-methyl-D-erythritol + diphosphate [RHEA:13429]
Step 3 of 6: 4-(cytidine 5'-diphospho)-2-C-methyl-D-erythritol kinase (EC 2.7.1.148). Genes: ispE (H9Q80_07140, A0A7G9GSC6)
  4-CDP-2-C-methyl-D-erythritol + ATP = 4-CDP-2-C-methyl-D-erythritol 2-phosphate + ADP + H(+) [RHEA:18437]
Step 4 of 6: 2-C-methyl-D-erythritol 2,4-cyclodiphosphate synthase (EC 4.6.1.12). Genes: ispF (H9Q80_04395, A0A7G9GQW6)
  4-CDP-2-C-methyl-D-erythritol 2-phosphate = 2-C-methyl-D-erythritol 2,4-cyclic diphosphate + CMP [RHEA:23864]
Step 5 of 6: (E)-4-hydroxy-3-methylbut-2-enyl-diphosphate synthase (flavodoxin) (EC 1.17.7.3). Genes: ispG (H9Q80_17300, A0A7G9GME4)
  (2E)-4-hydroxy-3-methylbut-2-enyl diphosphate + oxidized [flavodoxin] + H2O + 2 H(+) = 2-C-methyl-D-erythritol 2,4-cyclic diphosphate + reduced [flavodoxin] [RHEA:43604]
Step 6 of 6: 4-hydroxy-3-methylbut-2-enyl diphosphate reductase (EC 1.17.7.4). Genes: ispH (H9Q80_17280, A0A7G9GME0)
  isopentenyl diphosphate + 2 oxidized [2Fe-2S]-[ferredoxin] + H2O = (2E)-4-hydroxy-3-methylbut-2-enyl diphosphate + 2 reduced [2Fe-2S]-[ferredoxin] + 2 H(+) [RHEA:24488]
  dimethylallyl diphosphate + 2 oxidized [2Fe-2S]-[ferredoxin] + H2O = (2E)-4-hydroxy-3-methylbut-2-enyl diphosphate + 2 reduced [2Fe-2S]-[ferredoxin] + 2 H(+) [RHEA:24825]

Pathway: isopentenyl diphosphate biosynthesis via DXP pathway (isoprenoid biosynthesis) in Hoskinsella hominis.
